Miscellaneous in Rothia mucilaginosa M508
Subsystem of AGORA2 Rothia mucilaginosa M508, a genome-scale metabolic model of Rothia mucilaginosa M508, version 2.01. It holds 14 reactions and 20 genes.

reaction | equation | compartment | EC | gene rule | PMID
AMDH: Amide hydrolase | Amide + H2O ⇌ R total + Ammonium | cytosol | - | HMPREF0737_RS00335 or WP_005504180.1 | -
CSDPGS: cyclic 2,3-diphosphoglycerate synthase | 2,3-bisphosphonato-D-glycerate(5-) + ATP + H+ ⇌ ADP + Cyclic 2,3-bisphospho-D-glycerate + phosphate | cytosol | - | HMPREF0737_RS07955 or WP_044146131.1 | -
GLYALDPP: D-Glyceraldehyde 3-phosphate phosphatase | L-arginine + Glyceraldehyde 3-phosphate ⇌ H+ + L-N2-(2-Carboxyethyl)arginine + phosphate | cytosol | - | WP_005505632.1 or HMPREF0737_RS03855 | -
H2CO3D: Carboxylic Acid Dissociation | CO2 + H2O ⇌ H+ + Bicarbonate | cytosol | 4.2.1.1 | HMPREF0737_RS07025 or (WP_005506870.1 or WP_044145680.1) | -
HMR_9492: Peptidylproline Cis-Trans-Isomerase | Peptidylproline-(Omega=0) ⇌ Peptidylproline-(Omega=180) | cytosol | 5.2.1.8 | WP_005506020.1 or WP_005506284.1 | -
HMR_9495: Histone Acetyltransferase | Histone-N6-Acetyl-L-Lysine + CoA ⇌ Histone-L-Lysine + Acetyl-CoA | cytosol | 2.3.1.48 | WP_005505634.1 | -
HMR_9520: S-Adenosyl-L-Methionine:tRNA Guanine N7-Methyltransferase; | tRNA-Containing-N7-Methylguanine + S-Adenosyl-L-homocysteine + H+ ⇌ tRNA-Guanine + S-Adenosyl-L-methionine | cytosol | 2.1.1.33 | WP_005504274.1 | -
UACPT: S-Adenosyl-L-methionine:tRNA-uridine 3-(3-amino-3-carboxypropyl)transferase | tRNA-Uridine + S-Adenosyl-L-methionine ⇌ 5-Methylthioadenosine + 5 H+ + tRNA 3-(3-amino-3-carboxypropyl)-uridine | cytosol | - | HMPREF0737_RS06290 | -
OHNADOR: alcohol:NAD+ oxidoreductase | 2-Hydroxymethylnaphthalene + NAD+ ⇌ 2-Naphthaldehyde + H+ + NADH | cytosol | - | HMPREF0737_RS03965 or WP_005506884.1 or WP_005506493.1 or WP_005507360.1 | -
OHOR: alcohol:NAD+ oxidoreductase | 1-Hydroxymethylnaphthalene + NAD+ ⇌ 1-Naphthaldehyde + H+ + NADH | cytosol | - | WP_005507360.1 or WP_005506493.1 or WP_005506884.1 or HMPREF0737_RS03965 | -
POHNADOR: primary_alcohol:NAD+ oxidoreductase | Primary alcohol + NAD+ ⇌ Aldehyde + H+ + NADH | cytosol | - | WP_005507360.1 or WP_005506884.1 or WP_005506493.1 or HMPREF0737_RS03965 | -
PPH: [Acetyl-CoA carboxylase] phosphate phosphohydrolase | [Acetyl-CoA carboxylase] phosphate + H2O ⇌ [Acetyl-CoA carboxylase] + H+ + phosphate | cytosol | - | WP_044146052.1 | -
PRDX: Peroxidase (Multiple Substrates) | Hydrogen peroxide + methanol → formaldehyde + 2 H2O | cytosol | 1.11.1.21, 1.11.1.6, 1.11.1.7 | WP_044146134.1 | -
SOHOR: Secondary_alcohol:NAD+ oxidoreductase | Secondary alcohol + NAD+ ⇌ H+ + Ketone + NADH | cytosol | - | WP_005506493.1 or WP_005506884.1 or HMPREF0737_RS03965 or WP_005507360.1 | -